Polypeptide chain elongation in Acetonema longum DSM 6540

Class: Protein biosynthesis. Proteins placed by automatic annotation (unreviewed entries).

Other members. Genes: efp (ALO_08887, F7NI79)
